Organism: Candidatus Neomicrothrix parvicella RN1. Proteins placed by automatic annotation (unreviewed entries).

Member: aconitate hydratase (EC 4.2.1.3). Genes: acnA (BN381_430007, R4Z5K0)
  citrate = D-threo-isocitrate [RHEA:10336]
Member: 3-isopropylmalate dehydratase (EC 4.2.1.33). Genes: leuC (BN381_80133, R4Z4E6)
  (2R,3S)-3-isopropylmalate = (2S)-2-isopropylmalate [RHEA:32287]

Pathway: propanoate degradation (organic acid metabolism) in Candidatus Neomicrothrix parvicella RN1.
